A KEGG organism pathway
Organism: Apium graveolens (celery) (Eukaryotes > Plants > Eudicots > Parsley family)
Derived from the reference map by orthology, which does not show that the pathway is active here.
Only part of this genome's gene assignments is listed here.

Reactions:
4-Coumarate => p-Coumaroyl-CoA. ATP + 4-Coumarate + CoA <=> AMP + Diphosphate + p-Coumaroyl-CoA (R01616, EC 6.2.1.12). Catalysed by 4-coumarate--CoA ligase: 141717608.
p-Coumaroyl-CoA => 4-Coumaroylshikimate. p-Coumaroyl-CoA + Shikimate <=> CoA + 4-Coumaroylshikimate (R02416, EC 2.3.1.133). Catalysed by shikimate O-hydroxycinnamoyltransferase: 141670379, 141675228.
5-O-Caffeoylshikimic acid => Caffeoyl-CoA. 5-O-Caffeoylshikimic acid + CoA <=> Caffeoyl-CoA + Shikimate (R07433, EC 2.3.1.133). Catalysed by shikimate O-hydroxycinnamoyltransferase: 141670379, 141675228.
5-Hydroxyconiferaldehyde => Sinapoyl aldehyde. 5-Hydroxyconiferaldehyde + S-Adenosyl-L-methionine <=> Sinapoyl aldehyde + S-Adenosyl-L-homocysteine (R06576, EC 2.1.1.68). Catalysed by caffeic acid 3-O-methyltransferase / acetylserotonin O-methyltransferase / flavone 3'-O-methyltransferase: 141693201, 141717290, 141717296.
trans-Cinnamate => Cinnamoyl-CoA. ATP + trans-Cinnamate + CoA <=> AMP + Diphosphate + Cinnamoyl-CoA (R02255, EC 6.2.1.12). Catalysed by 4-coumarate--CoA ligase: 141717608.
p-Coumaroyl-CoA => p-Coumaroyl quinic acid. p-Coumaroyl-CoA + Quinate <=> CoA + p-Coumaroyl quinic acid (R07432, EC 2.3.1.133). Catalysed by shikimate O-hydroxycinnamoyltransferase: 141670379, 141675228.
Chlorogenate => Caffeoyl-CoA. Caffeoyl-CoA + Quinate <=> CoA + Chlorogenate (R01945, EC 2.3.1.133). Catalysed by shikimate O-hydroxycinnamoyltransferase: 141670379, 141675228.
Caffeyl alcohol => Coniferyl alcohol. Caffeyl alcohol + S-Adenosyl-L-methionine <=> Coniferyl alcohol + S-Adenosyl-L-homocysteine (R06575, EC 2.1.1.68). Catalysed by caffeic acid 3-O-methyltransferase / acetylserotonin O-methyltransferase / flavone 3'-O-methyltransferase: 141693201, 141717290, 141717296.
Coniferyl alcohol <=> Guaiacyl lignin (R02596, EC 1.11.1.7). Catalysed by peroxidase: 141662115, 141707050, 141717804, 141724028; peroxiredoxin 6: 141724729.
5-Hydroxyconiferyl alcohol => Sinapyl alcohol. 5-Hydroxyconiferyl alcohol + S-Adenosyl-L-methionine <=> Sinapyl alcohol + S-Adenosyl-L-homocysteine (R06577, EC 2.1.1.68). Catalysed by caffeic acid 3-O-methyltransferase / acetylserotonin O-methyltransferase / flavone 3'-O-methyltransferase: 141693201, 141717290, 141717296.
Sinapyl alcohol <=> Syringyl lignin (R03919, EC 1.11.1.7). Catalysed by peroxidase: 141662115, 141707050, 141717804, 141724028; peroxiredoxin 6: 141724729.
5-Hydroxyconiferyl alcohol <=> 5-Hydroxy-guaiacyl lignin (R07443, EC 1.11.1.7). Catalysed by peroxidase: 141662115, 141707050, 141717804, 141724028; peroxiredoxin 6: 141724729.
Caffeic aldehyde => Coniferyl aldehyde. Caffeic aldehyde + S-Adenosyl-L-methionine <=> Coniferyl aldehyde + S-Adenosyl-L-homocysteine (R06574, EC 2.1.1.68). Catalysed by caffeic acid 3-O-methyltransferase / acetylserotonin O-methyltransferase / flavone 3'-O-methyltransferase: 141693201, 141717290, 141717296.
Ferulate => Feruloyl-CoA. ATP + Ferulate + CoA <=> AMP + Diphosphate + Feruloyl-CoA (R02194, EC 6.2.1.12). Catalysed by 4-coumarate--CoA ligase: 141717608.
Sinapate => Sinapoyl-CoA. ATP + Sinapate + CoA <=> AMP + Diphosphate + Sinapoyl-CoA (R02221, EC 6.2.1.12). Catalysed by 4-coumarate--CoA ligase: 141717608.
5-Hydroxyferulic acid => Sinapate. S-Adenosyl-L-methionine + 5-Hydroxyferulic acid <=> S-Adenosyl-L-homocysteine + Sinapate (R02379, EC 2.1.1.68). Catalysed by caffeic acid 3-O-methyltransferase / acetylserotonin O-methyltransferase / flavone 3'-O-methyltransferase: 141693201, 141717290, 141717296.
5-Hydroxyferulic acid => 5-Hydroxyferuloyl-CoA. 5-Hydroxyferulic acid + CoA + ATP <=> 5-Hydroxyferuloyl-CoA + AMP + Diphosphate (R06583, EC 6.2.1.12). Catalysed by 4-coumarate--CoA ligase: 141717608.
Caffeate => Caffeoyl-CoA. ATP + Caffeate + CoA <=> AMP + Diphosphate + Caffeoyl-CoA (R01943, EC 6.2.1.12). Catalysed by 4-coumarate--CoA ligase: 141717608.
Caffeate => Ferulate. S-Adenosyl-L-methionine + Caffeate <=> S-Adenosyl-L-homocysteine + Ferulate (R03366, EC 2.1.1.68). Catalysed by caffeic acid 3-O-methyltransferase / acetylserotonin O-methyltransferase / flavone 3'-O-methyltransferase: 141693201, 141717290, 141717296.
4-Coumaryl alcohol <=> p-Hydroxyphenyl lignin (R04007, EC 1.11.1.7). Catalysed by peroxidase: 141662115, 141707050, 141717804, 141724028; peroxiredoxin 6: 141724729.
5-O-Caffeoylshikimic acid => Caffeate. 5-O-Caffeoylshikimic acid + H2O <=> Caffeate + Shikimate (R10701, EC 3.1.1.-). Catalysed by caffeoylshikimate esterase: 141700106, 141708619, 141717505.

The pathway described above: Phenylpropanoid biosynthesis - Apium graveolens (celery)
KEGG pathway agrv00940
Class: Metabolism > Biosynthesis of other secondary metabolites

Phenylpropanoids are a group of plant secondary metabolites derived from phenylalanine and having a wide variety of functions both as structural and signaling molecules. Phenylalanine is first converted to cinnamic acid by deamination. It is followed by hydroxylation and frequent methylation to generate coumaric acid and other acids with a phenylpropane (C6-C3) unit. Reduction of the CoA-activated carboxyl groups of these acids results in the corresponding aldehydes and alcohols. The alcohols are called monolignols, the starting compounds for biosynthesis of lignin.

Modules complete in this genome:
Flavanone biosynthesis, phenylalanine => naringenin (M00137)
Monolignol biosynthesis, phenylalanine/tyrosine => monolignol (M00039)
